Organism: Vaccinium macrocarpon
Source: MapMan bin assignment (PLAZA 5.0)

Genes assigned to this bin (1):
- vmacro00348

MapMan bin: External stimuli response > virus > tobamovirus multiplication > replication host factor (TOM2A)
Identifier: 26.11.2.2
Parent bin: External stimuli response > virus > tobamovirus multiplication
